XMP biosynthesis via salvage pathway in Pannonibacter tanglangensis

Class: Purine metabolism. Proteins placed by automatic annotation (unreviewed entries).

Sub-pathway: XMP from xanthine
Step 1 of 1: xanthine phosphoribosyltransferase (EC 2.4.2.22); hypoxanthine phosphoribosyltransferase (EC 2.4.2.8). Genes: gpt (GWI72_03140, A0A7X5F1V6)
  XMP + diphosphate = xanthine + 5-phospho-alpha-D-ribose 1-diphosphate [RHEA:10800]
  GMP + diphosphate = guanine + 5-phospho-alpha-D-ribose 1-diphosphate [RHEA:25424]
  IMP + diphosphate = hypoxanthine + 5-phospho-alpha-D-ribose 1-diphosphate [RHEA:17973]
